# LINGO2
Organism: Ovis aries

Ligands in cell-cell communication lists:
1. TFF3: listed by ConnectomeDB2025; inferred from the human pair; PMID 31562318